# Thiosulfate Disproportionation III (SMP0478992)

Organism: Desulfovibrio piger ATCC 29098
Category: Metabolite Pathway / Metabolic
Propagated by homology from SMP0002072

## Genes in the diagram
DESPIG_02725, DESPIG_01535, DESPIG_00706, modB, DESPIG_03063

## Compounds and other labels in the diagram
Adenosine diphosphate; Adenosine triphosphate; Hydrogen cyanide; Hydrogen Ion; Molybdenum; Phosphate; Protein; Sulfite; Thiocyanate; Thiosulfate; Water

## Description
Thiosulfate sulfurtransferase (also known as rhodanese) can facilitate the transfer of a sulfur atom from sulfur donors to nucleophilic sulfur acceptors, and it has been found in many major phyla (prokaryotic and eukaryotic). The role of thiosulfate sulfurtransferase might be the detoxification of cyanide in both bacteria and mammals, or it might also involve in formation of prosthetic groups in iron-sulfur proteins. In this pathway, thiosulfate and hydrogen cyanide have been catalyzed by thiosulfate sulfurtransferase to form thiocyanate and sulfite. Sulfite is used in later sulfur metabolism.